Organism: Dethiosulfovibrio salsuginis. Proteins placed by automatic annotation (unreviewed entries).

Sub-pathway: phosphatidylethanolamine from CDP-diacylglycerol
Step 2 of 2: phosphatidylserine decarboxylase (EC 4.1.1.65). Genes: psd (SAMN06275492_14613, A0A1X7L402)
  a 1,2-diacyl-sn-glycero-3-phospho-L-serine + H(+) = a 1,2-diacyl-sn-glycero-3-phosphoethanolamine + CO2 [RHEA:20828]

Pathway: phosphatidylethanolamine biosynthesis (phospholipid metabolism) in Dethiosulfovibrio salsuginis.
